Murein Biosynthesis in Franconibacter pulveris DSM 19144
Subsystem of EMBL GEMs Franconibacter pulveris DSM 19144, a genome-scale metabolic model of Franconibacter pulveris DSM 19144. It holds 12 reactions and 11 genes.
The model file names no subsystems; reactions are grouped by the subsystem or pathway that their identifiers have in BiGG, VMH, KEGG or MetaCyc, so a group may be only a fragment of its pathway.

- H2O + Two linked disacharide pentapeptide and tripeptide murein units (uncrosslinked, middle of chain) => D-Alanine + Two linked disacharide tetrapeptide and tripeptide murein units (uncrosslinked, middle of chain) in the periplasm. Murein D,D-carboxypeptidase (murein5p3p) (periplasm) (EC 3.4.16.4), encoded by WP_024559118.1 or WP_024559650.1 or WP_028019967.1 or WP_034881872.1.
- H2O + Two linked disacharide tetrapeptide and tripeptide murein units (uncrosslinked, middle of chain) => D-Alanine + Two linked disacharide tripeptide murein units (uncrosslinked, middle of chain) in the periplasm. Murein L,D-carboxypeptidase (murein4p3p) (periplasm) (EC 3.4.17.13), no gene assigned.
- 2 Undecaprenyl-diphospho-N-acetylmuramoyl-(N-acetylglucosamine)-L-ala-D-glu-meso-2,6-diaminopimeloyl-D-ala-D-ala [cytosol] => 2 H+ [cytosol] + 2 Undecaprenyl diphosphate [cytosol] + Two linked disacharide pentapeptide murein units (uncrosslinked, middle of chain) [periplasm]. Murein polymerizing transglycosylase, encoded by WP_024560089.1 or WP_024560294.1 or WP_024561144.1 or WP_024561640.1 or (WP_024560294.1 and WP_024561242.1) or (WP_024561144.1 and WP_024561242.1) or (WP_024561242.1 and WP_024561640.1).
- Two linked disacharide pentapeptide murein units (uncrosslinked, middle of chain) => D-Alanine + Two disacharide linked murein units, pentapeptide crosslinked tetrapeptide (A2pm->D-ala) (middle of chain) in the periplasm. Murein crosslinking transpeptidase 1A:(A2pm->D-ala) (periplasm), encoded by WP_024558253.1 or WP_024559121.1 or WP_024561144.1 or WP_024561640.1.
- H2O + Two disacharide linked murein units, pentapeptide crosslinked tetrapeptide (A2pm->D-ala) (middle of chain) => D-Alanine + Two disacharide linked murein units, tetrapeptide corsslinked tetrapeptide (A2pm->D-ala) (middle of chain) in the periplasm. Murein D,D-carboxypeptidase (murein5px4p) (periplasm) (EC 3.4.16.4), encoded by WP_024559118.1 or WP_024559650.1 or WP_028019967.1 or WP_034881872.1.
- H2O + Two disacharide linked murein units, pentapeptide crosslinked tetrapeptide (A2pm->D-ala) (middle of chain) => D-Alanyl-D-alanine + Two disacharide linked murein units, tripeptide crosslinked tetrapeptide (A2pm->D-ala) (middle of chain) in the periplasm. Murein L,D-carboxypeptidase (murein5px4p) (periplasm) (EC 3.4.17.13), no gene assigned.
- Two linked disacharide pentapeptide murein units (uncrosslinked, middle of chain) => D-Alanyl-D-alanine + Two disacharide linked murein units, pentapeptide corsslinked tripeptide (A2pm->A2pm) (middle of chain) in the periplasm. Murein crosslinking transpeptidase 1B:(A2pm->A2pm) (periplasm), encoded by WP_024561144.1 or WP_024561640.1.
- H2O + Two linked disacharide pentapeptide murein units (uncrosslinked, middle of chain) => D-Alanine + Two linked disacharide pentapeptide and tetrapeptide murein units (uncrosslinked, middle of chain) in the periplasm. Murein D,D-carboxypeptidase (murein5p5p) (periplasm) (EC 3.4.16.4), encoded by WP_024559118.1 or WP_024559650.1 or WP_028019967.1 or WP_034881872.1.
- H2O + Two linked disacharide pentapeptide and tetrapeptide murein units (uncrosslinked, middle of chain) => D-Alanine + Two linked disacharide tetrapeptide murein units (uncrosslinked, middle of chain) in the periplasm. Murein D,D-carboxypeptidase (murein5p4p) (periplasm) (EC 3.4.16.4), encoded by WP_024559118.1 or WP_024559650.1 or WP_028019967.1 or WP_034881872.1.
- Undecaprenyl-diphospho-N-acetylmuramoyl-(N-acetylglucosamine)-L-ala-D-glu-meso-2,6-diaminopimeloyl-D-ala-D-ala [cytosol] + Two linked disacharide pentapeptide murein units (uncrosslinked, middle of chain) [periplasm] => H+ [cytosol] + Undecaprenyl diphosphate [cytosol] + Three linked disacharide pentapeptide murein units (uncrosslinked, middle of chain) [periplasm]. Murein polymerizing transglycosylase 2 (three linked units), encoded by WP_024560089.1 or WP_024560294.1 or WP_024561144.1 or WP_024561640.1 or (WP_024560294.1 and WP_024561242.1) or (WP_024561144.1 and WP_024561242.1) or (WP_024561242.1 and WP_024561640.1).
- Three linked disacharide pentapeptide murein units (uncrosslinked, middle of chain) => 2 D-Alanine + Three disacharide linked murein units (pentapeptide crosslinked tetrapeptide (A2pm->D-ala) tetrapeptide corsslinked tetrapeptide (A2pm->D-ala)) (middle of chain) in the periplasm. Murein crosslinking transpeptidase 1A:(A2pm->D-ala) (periplasm), encoded by WP_024558253.1 or WP_024559121.1 or WP_024561144.1 or WP_024561640.1.
- H2O + Three disacharide linked murein units (pentapeptide crosslinked tetrapeptide (A2pm->D-ala) tetrapeptide corsslinked tetrapeptide (A2pm->D-ala)) (middle of chain) => D-Alanine + Three disacharide linked murein units (tetrapeptide crosslinked tetrapeptide (A2pm->D-ala) & tetrapeptide corsslinked tetrapeptide (A2pm->D-ala)) (middle of chain) in the periplasm. Murein D,D-carboxypeptidase (murein5px4px4p) (periplasm) (EC 3.4.16.4), encoded by WP_024559118.1 or WP_024559650.1 or WP_028019967.1 or WP_034881872.1.

Genes: WP_024558253.1, WP_024559121.1, WP_024561144.1, WP_024561640.1, WP_024559118.1, WP_024559650.1, WP_028019967.1, WP_034881872.1, WP_024560089.1, WP_024560294.1, WP_024561242.1